Polypeptide chain elongation in Burkholderia cenocepacia J2315

Class: Protein biosynthesis. Proteins placed by automatic annotation (unreviewed entries).

Other members. Genes: efp1 (BCAL1012, B4EA41)
